Nitrogen metabolism in Caulochytrium protostelioides

Class: Energy metabolism. Proteins placed by automatic annotation (unreviewed entries).

Member: glutamate synthase (NADH) (EC 1.4.1.14). Genes: CXG81DRAFT_9801 (A0A4P9XCN1)
  2 L-glutamate + NAD(+) = L-glutamine + 2-oxoglutarate + NADH + H(+) [RHEA:13753]
